Organism: Pelagibaculum spongiae. Proteins placed by automatic annotation (unreviewed entries).

Sub-pathway: (R)-lactate from methylglyoxal
Step 1 of 2: lactoylglutathione lyase (EC 4.4.1.5). Genes: gloA (DC094_20005, A0A2V1GP20)
  (R)-S-lactoylglutathione = methylglyoxal + glutathione [RHEA:19069]
Step 2 of 2: hydroxyacylglutathione hydrolase (EC 3.1.2.6). Genes: gloB (DC094_09685, A0A2V1GWY6)
  an S-(2-hydroxyacyl)glutathione + H2O = a 2-hydroxy carboxylate + glutathione + H(+) [RHEA:21864]

Pathway: methylglyoxal degradation (secondary metabolite metabolism) in Pelagibaculum spongiae.
